# RNA processing > organelle machinery > RNA modification > C-to-U RNA editing > PPR-type RNA editing factor activities > RNA editing factor (DEK36)

Organism: Elaeis guineensis
Source: MapMan bin assignment (PLAZA 5.0)

Genes assigned to this bin (1):
- p5.00_sc00079_p0041

Identifier: 16.11.3.3.4.36
Parent bin: RNA processing > organelle machinery > RNA modification > C-to-U RNA editing > PPR-type RNA editing factor activities
